Murein Biosynthesis in Nitrosomonas communis Nm2
Subsystem of EMBL GEMs Nitrosomonas communis Nm2, a genome-scale metabolic model of Nitrosomonas communis Nm2. It holds 11 reactions and 7 genes.
The model file names no subsystems; reactions are grouped by the subsystem or pathway that their identifiers have in BiGG, VMH, KEGG or MetaCyc, so a group may be only a fragment of its pathway.

- H2O + Two linked disacharide pentapeptide and tripeptide murein units (uncrosslinked, middle of chain) => D-Alanine + Two linked disacharide tetrapeptide and tripeptide murein units (uncrosslinked, middle of chain) in the periplasm. Murein D,D-carboxypeptidase (murein5p3p) (periplasm) (EC 3.4.16.4), encoded by WP_046851728.1 or WP_082110537.1.
- 2 Undecaprenyl-diphospho-N-acetylmuramoyl-(N-acetylglucosamine)-L-ala-D-glu-meso-2,6-diaminopimeloyl-D-ala-D-ala [cytosol] => 2 H+ [cytosol] + 2 Undecaprenyl diphosphate [cytosol] + Two linked disacharide pentapeptide murein units (uncrosslinked, middle of chain) [periplasm]. Murein polymerizing transglycosylase, encoded by WP_046849503.1 or (WP_046849503.1 and WP_046851263.1).
- Two linked disacharide pentapeptide murein units (uncrosslinked, middle of chain) => D-Alanine + Two disacharide linked murein units, pentapeptide crosslinked tetrapeptide (A2pm->D-ala) (middle of chain) in the periplasm. Murein crosslinking transpeptidase 1A:(A2pm->D-ala) (periplasm), encoded by WP_046849111.1 or WP_046849503.1 or WP_046849749.1.
- H2O + Two disacharide linked murein units, pentapeptide crosslinked tetrapeptide (A2pm->D-ala) (middle of chain) => D-Alanine + Two disacharide linked murein units, tetrapeptide corsslinked tetrapeptide (A2pm->D-ala) (middle of chain) in the periplasm. Murein D,D-carboxypeptidase (murein5px4p) (periplasm) (EC 3.4.16.4), encoded by WP_046851728.1 or WP_082110537.1.
- Two linked disacharide pentapeptide murein units (uncrosslinked, middle of chain) => D-Alanyl-D-alanine + Two disacharide linked murein units, pentapeptide corsslinked tripeptide (A2pm->A2pm) (middle of chain) in the periplasm. Murein crosslinking transpeptidase 1B:(A2pm->A2pm) (periplasm), encoded by WP_046849503.1.
- H2O + Two disacharide linked murein units, pentapeptide corsslinked tripeptide (A2pm->A2pm) (middle of chain) => D-Alanyl-D-alanine + Two disacharide linked murein units, tripeptide crosslinked tripeptide (A2pm->A2pm) (middle of chain) in the periplasm. Murein L,D-carboxypeptidase (murein5px3p) (periplasm) (EC 3.4.17.13), no gene assigned.
- H2O + Two linked disacharide pentapeptide murein units (uncrosslinked, middle of chain) => D-Alanine + Two linked disacharide pentapeptide and tetrapeptide murein units (uncrosslinked, middle of chain) in the periplasm. Murein D,D-carboxypeptidase (murein5p5p) (periplasm) (EC 3.4.16.4), encoded by WP_046851728.1 or WP_082110537.1.
- H2O + Two linked disacharide pentapeptide and tetrapeptide murein units (uncrosslinked, middle of chain) => D-Alanine + Two linked disacharide tetrapeptide murein units (uncrosslinked, middle of chain) in the periplasm. Murein D,D-carboxypeptidase (murein5p4p) (periplasm) (EC 3.4.16.4), encoded by WP_046851728.1 or WP_082110537.1.
- Undecaprenyl-diphospho-N-acetylmuramoyl-(N-acetylglucosamine)-L-ala-D-glu-meso-2,6-diaminopimeloyl-D-ala-D-ala [cytosol] + Two linked disacharide pentapeptide murein units (uncrosslinked, middle of chain) [periplasm] => H+ [cytosol] + Undecaprenyl diphosphate [cytosol] + Three linked disacharide pentapeptide murein units (uncrosslinked, middle of chain) [periplasm]. Murein polymerizing transglycosylase 2 (three linked units), encoded by WP_046849503.1 or WP_046849568.1 or (WP_046849503.1 and WP_046851263.1).
- Three linked disacharide pentapeptide murein units (uncrosslinked, middle of chain) => 2 D-Alanine + Three disacharide linked murein units (pentapeptide crosslinked tetrapeptide (A2pm->D-ala) tetrapeptide corsslinked tetrapeptide (A2pm->D-ala)) (middle of chain) in the periplasm. Murein crosslinking transpeptidase 1A:(A2pm->D-ala) (periplasm), encoded by WP_046849111.1 or WP_046849503.1 or WP_046849749.1.
- H2O + Three disacharide linked murein units (pentapeptide crosslinked tetrapeptide (A2pm->D-ala) tetrapeptide corsslinked tetrapeptide (A2pm->D-ala)) (middle of chain) => D-Alanine + Three disacharide linked murein units (tetrapeptide crosslinked tetrapeptide (A2pm->D-ala) & tetrapeptide corsslinked tetrapeptide (A2pm->D-ala)) (middle of chain) in the periplasm. Murein D,D-carboxypeptidase (murein5px4px4p) (periplasm) (EC 3.4.16.4), encoded by WP_046851728.1 or WP_082110537.1.